Acarbose and validamycin biosynthesis - Pseudoalteromonas piratica
KEGG pathway pseo00525
Organism: Pseudoalteromonas piratica (Prokaryotes > Bacteria > other Gammaproteobacteria > Pseudoalteromonas)
The steps and any description are KEGG's general ones. This genome's genes are matched to them by orthology.
Class: Metabolism > Biosynthesis of other secondary metabolites

## Reactions
D-Glucose 1-phosphate => dTDP-glucose. dTTP + D-Glucose 1-phosphate <=> Diphosphate + dTDP-glucose (R02328, EC 2.7.7.24). Catalysed by glucose-1-phosphate thymidylyltransferase: OM33_09945.
dTDP-glucose => dTDP-4-oxo-6-deoxy-D-glucose. dTDP-glucose <=> dTDP-4-oxo-6-deoxy-D-glucose + H2O (R06513, EC 4.2.1.46). Catalysed by dTDP-glucose 4,6-dehydratase: OM33_09955.
